KBase model GCF_000632845.1: Porphyrin and chlorophyll metabolism
Organism: Ehrlichia japonica
19 reactions and 8 genes.
The model file names no subsystems; reactions are grouped by the subsystem or pathway that their identifiers have in BiGG, VMH, KEGG or MetaCyc, so a group may be only a fragment of its pathway.

1. Uroporphyrinogen I carboxy-lyase (rxn03384_c0), EC 4.1.1.37
   4 H+ + UroporphyrinogenI ⇌ 4 CO2 + CoproporphyrinogenI  (cytosol)
   Genes: EHF_RS00005

2. L-Glutamate:tRNA(Glu) ligase (AMP-forming) (rxn06937_c0), EC 6.1.1.17, 6.1.1.24
   ATP + L-Glutamate + tRNA-Glu → PPi + AMP + H+ + L-Glutamyl-tRNA-Glu  (cytosol)
   Genes: EHF_RS02430

3. 5-aminolevulinate hydro-lyase (adding 5-aminolevulinate and cyclizing; porphobilinogen-forming) (rxn00029_c0), EC 4.2.1.24
   2 5-Aminolevulinate → 2 H2O + H+ + Porphobilinogen  (cytosol)
   Genes: EHF_RS03250

4. porphobilinogen:(4-[2-carboxyethyl]-3-[carboxymethyl]pyrrol-2-yl)methyltransferase (hydrolysing) (rxn00060_c0), EC 2.5.1.61, 4.3.1.8
   H2O + 4 Porphobilinogen → 4 NH3 + Hydroxymethylbilane  (cytosol)
   Genes: EHF_RS02805

5. Hydroxymethylbilane hydro-lyase(cyclizing) (rxn02264_c0), EC 4.2.1.75
   Hydroxymethylbilane ⇌ H2O + UroporphyrinogenIII  (cytosol)
   Genes: EHF_RS01885

6. Uroporphyrinogen-III carboxy-lyase (rxn02288_c0), EC 4.1.1.37
   4 H+ + UroporphyrinogenIII ⇌ 4 CO2 + CoproporphyrinogenIII  (cytosol)
   Genes: EHF_RS00005

7. Coproporphyrinogen:oxygen oxidoreductase(decarboxylating) (rxn02303_c0), EC 1.3.3.3
   O2 + 2 H+ + CoproporphyrinogenIII ⇌ 2 H2O + 2 CO2 + ProtoporphyrinogenIX  (cytosol)
   Genes: EHF_RS02375

8. S-Adenosyl-L-methionine:uroporphyrin-III C-methyltransferase (rxn02287_c0), EC 2.1.1.107
   2 S-Adenosyl-L-methionine + UroporphyrinogenIII → 2 S-Adenosyl-homocysteine + H+ + Precorrin 2  (cytosol)

9. S-Adenosyl-L-methionine:uroporphyrin-III C-methyltransferase (rxn02774_c0), EC 1.3.1.76
   NAD + Precorrin 2 → NADH + 2 H+ + Sirohydrochlorin  (cytosol)

10. S-Adenosyl-L-methionine:uroporphyrin-III C-methyltransferase (rxn02056_c0), EC 4.99.1.4
   Sirohydrochlorin + Fe2+ → 2 H+ + Siroheme  (cytosol)

11. Nicotinate-nucleotide:dimethylbenzimidazole phospho-D-ribosyltransferase (rxn02897_c0), EC 2.4.2.21
   Nicotinate ribonucleotide + Dimethylbenzimidazole → H+ + Niacin + alpha-Ribazole 5'-phosphate  (cytosol)

12. alpha-ribazole 5-phosphate phosphatase (rxn03150_c0), EC 3.1.3.73
   H2O + alpha-Ribazole 5'-phosphate → Phosphate + alpha-Ribazole  (cytosol)

13. Adenosylcobalamin 5'-phosphate synthase (rxn03538_c0), EC 2.7.8.26
   alpha-Ribazole + Adenosylcobinamide-GDP → H+ + GMP + Calomide  (cytosol)

14. Fe(II):oxygen oxidoreductase (rxn00056_c0), EC 1.16.3.1
   2 H2O + 4 fe3 → O2 + 4 H+ + 4 Fe2+  (cytosol)

15. protoheme ferro-lyase (protoporphyrin-forming) (rxn00224_c0), EC 4.99.1.1
   Protoporphyrin + Fe2+ ⇌ Heme + 2 H+  (cytosol)
   Genes: EHF_RS01495

16. protoheme IX farnesyltransferase (rxn08707_c0), EC 2.5.1.-
   H2O + Heme + Farnesyldiphosphate ⇌ PPi + H+ + hemeO  (cytosol)
   Genes: EHF_RS00725

17. ATP:cobinamide Cobeta-adenosyltransferase (rxn05029_c0), EC 2.5.1.17
   ATP + H+ + Cobinamide → Triphosphate + Adenosyl cobinamide  (cytosol)

18. Adenosyl cobinamide kinase (rxn03536_c0), EC 2.7.1.156
   ATP + Adenosyl cobinamide → ADP + H+ + Adenosyl cobinamide phosphate  (cytosol)

19. Adenosyl cobinamide phosphate guanyltransferase (rxn03537_c0), EC 2.7.7.62
   GTP + Adenosyl cobinamide phosphate → PPi + H+ + Adenosylcobinamide-GDP  (cytosol)